Organism: Xenorhabdus nematophila ATCC 19061. Proteins placed by automatic annotation (unreviewed entries).

Sub-pathway: acetyl-CoA from acetate
Step 1 of 2: acetate kinase (EC 2.7.2.1). Genes: ackA (XNC1_2802, D3VIZ9)
  acetate + ATP = acetyl phosphate + ADP [RHEA:11352]
Step 2 of 2: phosphate acetyltransferase (EC 2.3.1.8). Genes: pta (XNC1_2801, D3VIZ8)
  acetyl-CoA + phosphate = acetyl phosphate + CoA [RHEA:19521]

Pathway: acetyl-CoA biosynthesis (metabolic intermediate biosynthesis) in Xenorhabdus nematophila ATCC 19061.
